Sulfur relay system - Myxococcus virescens
KEGG pathway mvh04122
Organism: Myxococcus virescens (Prokaryotes > Bacteria > Myxococcota > Myxococcus)
Projected from a reference pathway through KEGG orthologs, so not all of it need apply to this organism.
Only part of this genome's gene assignments is listed here.
Class: Genetic Information Processing > Folding, sorting and degradation

Interactions and regulation (reference wiring, genes placed by orthology)
moaD binds moeB.
moaD activates moaD.

Genes
mnmA (ACN6A1_18925): tRNA-uridine 2-sulfurtransferase [K00566; EC 2.8.1.13]
thiS (ACN6A1_20040): sulfur carrier protein [K03154]
moaC (ACN6A1_26430): cyclic pyranopterin monophosphate synthase [K03637; EC 4.6.1.17]
ACN6A1_22630: MogA/MoaB family molybdenum cofactor biosynthesis protein [K03638; EC 2.7.7.75]
moaA (ACN6A1_15400): GTP 3',8-cyclase [K03639; EC 4.1.99.22]
moaD (ACN6A1_23600): MoaE-MoaD fusion protein [K21142; EC 2.8.1.12]
moeB (ACN6A1_23480): sulfur-carrier protein adenylyltransferase/sulfurtransferase [K21147; EC 2.7.7.80, 2.7.7.-, 2.8.1.11, 2.8.1.-]
